Pathway: Lysine biosynthesis - Glutamicibacter mysorens
KEGG pathway gmy00300
Organism: Glutamicibacter mysorens (Prokaryotes > Bacteria > Actinomycetota > Glutamicibacter)
Genes are placed on KEGG's reference pathway by orthology. The organism may not use every step.
Class: Metabolism > Amino acid metabolism

Lysine biosynthesis, succinyl-DAP pathway, aspartate => lysine (module M00016, complete in this genome)
(1) L-Aspartate => 4-Phospho-L-aspartate. ATP + L-Aspartate <=> ADP + 4-Phospho-L-aspartate (R00480, EC 2.7.2.4). Catalysed by aspartate kinase: XH9_07055.
(2) 4-Phospho-L-aspartate => L-Aspartate 4-semialdehyde. L-Aspartate 4-semialdehyde + Orthophosphate + NADP+ <=> 4-Phospho-L-aspartate + NADPH + H+ (R02291, EC 1.2.1.11). Catalysed by aspartate-semialdehyde dehydrogenase: asd (XH9_13700).
(3) L-Aspartate 4-semialdehyde => (2S,4S)-4-Hydroxy-2,3,4,5-tetrahydrodipicolinate. L-Aspartate 4-semialdehyde + Pyruvate <=> (2S,4S)-4-Hydroxy-2,3,4,5-tetrahydrodipicolinate + H2O (R10147, EC 4.3.3.7). Catalysed by 4-hydroxy-tetrahydrodipicolinate synthase: XH9_00600, XH9_00625, dapA (XH9_03290).
(4) (2S,4S)-4-Hydroxy-2,3,4,5-tetrahydrodipicolinate => 2,3,4,5-Tetrahydrodipicolinate. 2,3,4,5-Tetrahydrodipicolinate + NAD+ + H2O <=> (2S,4S)-4-Hydroxy-2,3,4,5-tetrahydrodipicolinate + NADH + H+ (R04198, EC 1.17.1.8). Catalysed by 4-hydroxy-tetrahydrodipicolinate reductase: dapB (XH9_03305). Alternatively: 2,3,4,5-Tetrahydrodipicolinate + NADP+ + H2O <=> (2S,4S)-4-Hydroxy-2,3,4,5-tetrahydrodipicolinate + NADPH + H+ (R04199, EC 1.17.1.8). Catalysed by 4-hydroxy-tetrahydrodipicolinate reductase: dapB.
(5) 2,3,4,5-Tetrahydrodipicolinate => N-Succinyl-2-L-amino-6-oxoheptanedioate. Succinyl-CoA + 2,3,4,5-Tetrahydrodipicolinate + H2O <=> CoA + N-Succinyl-2-L-amino-6-oxoheptanedioate (R04365, EC 2.3.1.117). Catalysed by 2,3,4,5-tetrahydropyridine-2,6-dicarboxylate N-succinyltransferase: dapD (XH9_14625).
(6) N-Succinyl-2-L-amino-6-oxoheptanedioate <=> N-Succinyl-LL-2,6-diaminoheptanedioate. N-Succinyl-LL-2,6-diaminoheptanedioate + 2-Oxoglutarate <=> N-Succinyl-2-L-amino-6-oxoheptanedioate + L-Glutamate (R04475, EC 2.6.1.17). Catalysed by acetylornithine/N-succinyldiaminopimelate aminotransferase: XH9_03005; N-succinyldiaminopimelate aminotransferase: XH9_01495.
(7) N-Succinyl-LL-2,6-diaminoheptanedioate => LL-2,6-Diaminoheptanedioate. N-Succinyl-LL-2,6-diaminoheptanedioate + H2O <=> Succinate + LL-2,6-Diaminoheptanedioate (R02734, EC 3.5.1.18). Catalysed by succinyl-diaminopimelate desuccinylase: dapE (XH9_14630).
(8) LL-2,6-Diaminoheptanedioate <=> meso-2,6-Diaminoheptanedioate (R02735, EC 5.1.1.7). Catalysed by diaminopimelate epimerase: dapF (XH9_03170).
(9) meso-2,6-Diaminoheptanedioate => L-Lysine. meso-2,6-Diaminoheptanedioate <=> L-Lysine + CO2 (R00451, EC 4.1.1.20). Catalysed by diaminopimelate decarboxylase: lysA (XH9_02465), XH9_10065.

Further reactions
2-Oxoadipate <=> L-2-Aminoadipate. L-2-Aminoadipate + 2-Oxoglutarate <=> 2-Oxoadipate + L-Glutamate (R01939, EC 2.6.1.39). Catalysed by 2-aminoadipate transaminase: XH9_11490.
L-2-Amino-6-oxoheptanedioate <=> meso-2,6-Diaminoheptanedioate. meso-2,6-Diaminoheptanedioate + NADP+ + H2O <=> L-2-Amino-6-oxoheptanedioate + Ammonia + NADPH + H+ (R02755, EC 1.4.1.16). Catalysed by diaminopimelate dehydrogenase: XH9_07830.
meso-2,6-Diaminoheptanedioate => UDP-N-acetylmuramoyl-L-alanyl-gamma-D-glutamyl-meso-2,6-diaminopimelate. ATP + UDP-N-acetylmuramoyl-L-alanyl-D-glutamate + meso-2,6-Diaminoheptanedioate <=> ADP + Orthophosphate + UDP-N-acetylmuramoyl-L-alanyl-gamma-D-glutamyl-meso-2,6-diaminopimelate (R02788, EC 6.3.2.13). Catalysed by UDP-N-acetylmuramoyl-L-alanyl-D-glutamate--2,6-diaminopimelate ligase: XH9_15100.
UDP-N-acetylmuramoyl-L-alanyl-gamma-D-glutamyl-meso-2,6-diaminopimelate => UDP-N-acetylmuramoyl-L-alanyl-D-glutamyl-6-carboxy-L-lysyl-D-alanyl-D-alanine. ATP + UDP-N-acetylmuramoyl-L-alanyl-gamma-D-glutamyl-meso-2,6-diaminopimelate + D-Alanyl-D-alanine <=> ADP + Orthophosphate + UDP-N-acetylmuramoyl-L-alanyl-D-glutamyl-6-carboxy-L-lysyl-D-alanyl-D-alanine (R04617, EC 6.3.2.10). Catalysed by UDP-N-acetylmuramoyl-tripeptide--D-alanyl-D-alanine ligase: XH9_15105.
L-Homoserine <=> L-Aspartate 4-semialdehyde. L-Homoserine + NAD+ <=> L-Aspartate 4-semialdehyde + NADH + H+ (R01773, EC 1.1.1.3). Catalysed by homoserine dehydrogenase: XH9_02460.
L-Homoserine <=> L-Aspartate 4-semialdehyde. L-Homoserine + NADP+ <=> L-Aspartate 4-semialdehyde + NADPH + H+ (R01775, EC 1.1.1.3). Catalysed by homoserine dehydrogenase: XH9_02460.

Modules complete in this genome
Lysine biosynthesis, DAP dehydrogenase pathway, aspartate => lysine (M00526)
Lysine biosynthesis, succinyl-DAP pathway, aspartate => lysine (M00016)
